# Lysine degradation - Anaeromyxobacter dehalogenans 2CP-1
KEGG pathway acp00310
Organism: Anaeromyxobacter dehalogenans 2CP-1 (Prokaryotes > Bacteria > Myxococcota > Anaeromyxobacter)
Derived from the reference map by orthology, which does not show that the pathway is active here.
Class: Metabolism > Amino acid metabolism

Reactions
* 5-Oxopentanoate <=> Glutarate. 5-Oxopentanoate + NAD+ + H2O <=> Glutarate + NADH + H+ (R02401, EC 1.2.1.20). Catalysed by succinate-semialdehyde dehydrogenase / glutarate-semialdehyde dehydrogenase: A2cp1_3223.
* Crotonoyl-CoA => (S)-3-Hydroxybutanoyl-CoA. (S)-3-Hydroxybutanoyl-CoA <=> Crotonoyl-CoA + H2O (R03026, EC 4.2.1.17). Catalysed by 3-hydroxyacyl-CoA dehydrogenase / enoyl-CoA hydratase / 3-hydroxybutyryl-CoA epimerase: A2cp1_0437.
* (S)-3-Hydroxybutanoyl-CoA <=> Acetoacetyl-CoA. (S)-3-Hydroxybutanoyl-CoA + NAD+ <=> Acetoacetyl-CoA + NADH + H+ (R01975, EC 1.1.1.35). Catalysed by 3-hydroxyacyl-CoA dehydrogenase / enoyl-CoA hydratase / 3-hydroxybutyryl-CoA epimerase: A2cp1_0437.
* Acetoacetyl-CoA => Acetyl-CoA. 2 Acetyl-CoA <=> CoA + Acetoacetyl-CoA (R00238, EC 2.3.1.9). Catalysed by acetyl-CoA C-acetyltransferase: A2cp1_1594.
* [Dihydrolipoyllysine-residue succinyltransferase] S-glutaryldihydrolipoyllysine => Glutaryl-CoA. Glutaryl-CoA + Enzyme N6-(dihydrolipoyl)lysine <=> CoA + [Dihydrolipoyllysine-residue succinyltransferase] S-glutaryldihydrolipoyllysine (R02571, EC 2.3.1.61). Catalysed by 2-oxoglutarate dehydrogenase E2 component (dihydrolipoamide succinyltransferase): A2cp1_0834.
* Enzyme N6-(dihydrolipoyl)lysine => Enzyme N6-(lipoyl)lysine. Enzyme N6-(dihydrolipoyl)lysine + NAD+ <=> Enzyme N6-(lipoyl)lysine + NADH + H+ (R07618, EC 1.8.1.4). Catalysed by dihydrolipoyl dehydrogenase: A2cp1_2108.
* L-Lysine <=> (3S)-3,6-Diaminohexanoate (R00461, EC 5.4.3.2). Catalysed by lysine 2,3-aminomutase: A2cp1_1402, A2cp1_1403.
* (3S)-3,6-Diaminohexanoate <=> (3S,5S)-3,5-Diaminohexanoate (R03275, EC 5.4.3.3). Catalysed by beta-lysine 5,6-aminomutase alpha subunit: A2cp1_2472; beta-lysine 5,6-aminomutase beta subunit: A2cp1_2470.
* (3S,5S)-3,5-Diaminohexanoate <=> (S)-5-Amino-3-oxohexanoic acid. (3S,5S)-3,5-Diaminohexanoate + H2O + NAD+ <=> (S)-5-Amino-3-oxohexanoic acid + Ammonia + NADH + H+ (R03349, EC 1.4.1.11). Catalysed by L-erythro-3,5-diaminohexanoate dehydrogenase: A2cp1_3414.
* (S)-5-Amino-3-oxohexanoic acid => Acetoacetate + L-3-Aminobutyryl-CoA. (S)-5-Amino-3-oxohexanoic acid + Acetyl-CoA <=> L-3-Aminobutyryl-CoA + Acetoacetate (R10564, EC 2.3.1.247). Catalysed by 3-keto-5-aminohexanoate cleavage enzyme: A2cp1_2468.
* L-3-Aminobutyryl-CoA => Crotonoyl-CoA. L-3-Aminobutyryl-CoA <=> Crotonoyl-CoA + Ammonia (R03030, EC 4.3.1.14). Catalysed by 3-aminobutyryl-CoA ammonia-lyase: A2cp1_2469.
* D-Lysine <=> (2R,5S)-2,5-Diaminohexanoate (R02852, EC 5.4.3.3). Catalysed by beta-lysine 5,6-aminomutase alpha subunit: A2cp1_2472; beta-lysine 5,6-aminomutase beta subunit: A2cp1_2470.
